Organism: Actinobacillus ureae ATCC 25976. Proteins placed by automatic annotation (unreviewed entries).

Sub-pathway: GMP from XMP (L-Gln route)
Step 1 of 1: GMP synthase (glutamine-hydrolyzing) (EC 6.3.5.2). Genes: guaA (HMPREF0027_1317, E8KHK0)
  XMP + L-glutamine + ATP + H2O = GMP + L-glutamate + AMP + diphosphate + 2 H(+) [RHEA:11680]

Pathway: GMP biosynthesis (purine metabolism) in Actinobacillus ureae ATCC 25976.
